L-isoleucine biosynthesis in Nocardioides terrae

Class: Amino-acid biosynthesis. Proteins placed by automatic annotation (unreviewed entries).

Sub-pathway: 2-oxobutanoate from L-threonine
Step 1 of 1: threonine ammonia-lyase (EC 4.3.1.19). Genes: SAMN04487968_101561 (A0A1I1DYD1), ilvA (SAMN04487968_12212, A0A1I1NWU6)
  L-threonine = 2-oxobutanoate + NH4(+) [RHEA:22108]

Sub-pathway: 2-oxobutanoate from pyruvate
Step 1 of 3: (R)-citramalate synthase (EC 2.3.3.21). Genes: SAMN04487968_106104 (A0A1I1J4F2)
  pyruvate + acetyl-CoA + H2O = (3R)-citramalate + CoA + H(+) [RHEA:19045]

Sub-pathway: L-isoleucine from 2-oxobutanoate
Step 1 of 4: acetolactate synthase (EC 2.2.1.6). Genes: SAMN04487968_10690 (A0A1I1IVN0), SAMN04487968_10691 (A0A1I1J354)
  2 pyruvate + H(+) = (2S)-2-acetolactate + CO2 [RHEA:25249]
Step 2 of 4: ketol-acid reductoisomerase (NADP(+)) (EC 1.1.1.86); ketol-acid reductoisomerase [NAD(P)(+)] (EC 1.1.1.383). Genes: ilvC (SAMN04487968_10692, A0A1I1IXG9)
  (2R)-2,3-dihydroxy-3-methylbutanoate + NADP(+) = (2S)-2-acetolactate + NADPH + H(+) [RHEA:22068]
  (2R,3R)-2,3-dihydroxy-3-methylpentanoate + NADP(+) = (S)-2-ethyl-2-hydroxy-3-oxobutanoate + NADPH + H(+) [RHEA:13493]
Step 3 of 4: dihydroxy-acid dehydratase (EC 4.2.1.9). Genes: ilvD (SAMN04487968_10683, A0A1I1J3L6)
  (2R,3R)-2,3-dihydroxy-3-methylpentanoate = (S)-3-methyl-2-oxopentanoate + H2O [RHEA:27694]
  (2R)-2,3-dihydroxy-3-methylbutanoate = 3-methyl-2-oxobutanoate + H2O [RHEA:24809]
Step 4 of 4: branched-chain-amino-acid transaminase (EC 2.6.1.42). Genes: SAMN04487968_106102 (A0A1I1IYG0)
  L-leucine + 2-oxoglutarate = 4-methyl-2-oxopentanoate + L-glutamate [RHEA:18321]
  L-isoleucine + 2-oxoglutarate = (S)-3-methyl-2-oxopentanoate + L-glutamate [RHEA:24801]
  L-valine + 2-oxoglutarate = 3-methyl-2-oxobutanoate + L-glutamate [RHEA:24813]
